Propanoate degradation in Muricaecibacterium torontonense

Class: Organic acid metabolism. Proteins placed by automatic annotation (unreviewed entries).

Member: 3-isopropylmalate dehydratase (EC 4.2.1.33). Genes: leuC (E5334_03325, A0A4S2F560)
  (2R,3S)-3-isopropylmalate = (2S)-2-isopropylmalate [RHEA:32287]
